Organism: Lentzea jiangxiensis. Proteins placed by automatic annotation (unreviewed entries).

Sub-pathway: D-ribose 5-phosphate from beta-D-ribopyranose
Step 2 of 2: ribokinase (EC 2.7.1.15). Genes: rbsK (SAMN05421507_114191, A0A1H0VIQ9)
  D-ribose + ATP = D-ribose 5-phosphate + ADP + H(+) [RHEA:13697]

Pathway: D-ribose degradation (carbohydrate metabolism) in Lentzea jiangxiensis.
